Cellular respiration > oxidative phosphorylation > NADH dehydrogenase complex > non-core modules > alpha subcomplex > component NDUFA7
Oryza sativa ssp. japonica, MapMan bin assignment (PLAZA 5.0)

Identifier: 2.4.1.4.1.6
Parent bin: Cellular respiration > oxidative phosphorylation > NADH dehydrogenase complex > non-core modules > alpha subcomplex

Genes assigned to this bin (1):
- LOC4327033 (uncharacterized LOC4327033)
